Sphingolipid metabolism in Elaeis guineensis

Class: Lipid metabolism. Proteins placed by automatic annotation (unreviewed entries).

Member: serine C-palmitoyltransferase (EC 2.3.1.50). Genes: LOC105051063 (A0A6I9RP75)
  L-serine + hexadecanoyl-CoA + H(+) = 3-oxosphinganine + CO2 + CoA [RHEA:14761]
Other members. Genes: LOC105049574 (A0A6I9RJ18), LOC105052992 (A0A6I9RUX1)
